A KEGG organism pathway
Organism: Spathaspora passalidarum (Eukaryotes > Fungi > Ascomycetes > Pichiomycetes)
Projected from a reference pathway through KEGG orthologs, so not all of it need apply to this organism.

Genes:
  SPAPADRAFT_61320: hypothetical protein [K03115]
  SPAPADRAFT_60924: hypothetical protein [K03115]
  SPAPADRAFT_59034: alpha subunit of casein kinase II [K03097; EC 2.7.11.1]
  SPAPADRAFT_60665: casein kinase II, alpha subunit cell cycle control, cell division, chromosome partitioning [K03097; EC 2.7.11.1]
  SPAPADRAFT_137181: hypothetical protein [K14544]
  SPAPADRAFT_60787: hypothetical protein [K14545]
  SPAPADRAFT_59082: hypothetical protein [K14546]
  SPAPADRAFT_61789: hypothetical protein [K14547]
  SPAPADRAFT_139992: hypothetical protein [K14548]
  SPAPADRAFT_60140: hypothetical protein [K14549]
  SPAPADRAFT_153854: U3 small nucleolar RNA-associated protein 10 [K14550]
  SPAPADRAFT_62483: hypothetical protein [K14551]
  SPAPADRAFT_58611: hypothetical protein [K14552]
  SPAPADRAFT_144330: hypothetical protein [K14553]
  SPAPADRAFT_136717: hypothetical protein [K14554]
  SPAPADRAFT_142668: hypothetical protein [K14555]
  SPAPADRAFT_52119: beta transducin [K14556]
  SPAPADRAFT_62798: U3 snoRNP protein [K14557]
  SPAPADRAFT_134625: hypothetical protein [K14558]
  SPAPADRAFT_59993: hypothetical protein [K14560]
  SPAPADRAFT_59430: hypothetical protein [K14561]
  SPAPADRAFT_131912: hypothetical protein [K14563; EC 2.1.1.-]
  SPAPADRAFT_59106: nucleolar protein [K14564]
  SPAPADRAFT_63123: hypothetical protein [K14565]
  SPAPADRAFT_62238: 13 kDa ribonucleo protein-associated protein [K12845]
  SPAPADRAFT_131860: nucleolar pseudouridine synthase and putative microtubule binding protein [K11131; EC 5.4.99.-]
  SPAPADRAFT_59664: hypothetical protein [K11129]
  SPAPADRAFT_61483: hypothetical protein [K11128]
  SPAPADRAFT_134974: H/ACA ribonucleo protein complex subunit 3 [K11130]
  SPAPADRAFT_61296: hypothetical protein [K14566]
  SPAPADRAFT_134765: hypothetical protein [K14567]
  SPAPADRAFT_58792: hypothetical protein [K03685; EC 3.1.26.3]
  SPAPADRAFT_57457: hypothetical protein [K03685; EC 3.1.26.3]
  SPAPADRAFT_58316: hypothetical protein [K14568; EC 2.1.1.260]
  SPAPADRAFT_140826: hypothetical protein [K14569]
  SPAPADRAFT_49303: hypothetical protein [K14521; EC 2.3.1.-]
  SPAPADRAFT_49951: hypothetical protein [K11108]
  SPAPADRAFT_70471: hypothetical protein [K01164; EC 3.1.26.5]
  SPAPADRAFT_59032: hypothetical protein [K14522; EC 3.1.26.5]
  SPAPADRAFT_157605: hypothetical protein [K03538; EC 3.1.26.5]
  SPAPADRAFT_140191: hypothetical protein [K03537; EC 3.1.26.5]
  SPAPADRAFT_142779: hypothetical protein [K14526; EC 3.1.26.5]
  SPAPADRAFT_61567: hypothetical protein [K14528; EC 3.1.26.5]
  SPAPADRAFT_131716: hypothetical protein [K03539; EC 3.1.26.5]
  SPAPADRAFT_55584: hypothetical protein [K14531]
  SPAPADRAFT_138790: hypothetical protein [K14532]
  SPAPADRAFT_58364: hypothetical protein [K14570; EC 3.1.-.-]
  SPAPADRAFT_55921: hypothetical protein [K14570; EC 3.1.-.-]
  SPAPADRAFT_63701: hypothetical protein [K13288; EC 3.1.-.-]
  SPAPADRAFT_62311: hypothetical protein [K06943]
  SPAPADRAFT_157732: hypothetical protein [K14537]
  SPAPADRAFT_132696: hypothetical protein [K14538]
  SPAPADRAFT_71630: hypothetical protein [K14571]
  SPAPADRAFT_69369: hypothetical protein [K14573]
  SPAPADRAFT_62301: hypothetical protein [K11883]
  SPAPADRAFT_63291: hypothetical protein [K14758; EC 2.7.11.1]
  SPAPADRAFT_60402: hypothetical protein [K07936]
  SPAPADRAFT_49597: hypothetical protein [K14290]
  SPAPADRAFT_59543: nonsense-mediated mRNA decay protein 3 [K07562]
  SPAPADRAFT_59687: hypothetical protein [K14284]
  SPAPADRAFT_54731: mRNA transport regulator MTR2 [K14543]
  SPAPADRAFT_59321: hypothetical protein [K03264]
  SPAPADRAFT_58634: hypothetical protein [K14574]
  SPAPADRAFT_131598: hypothetical protein [K14536; EC 3.6.5.-]
  SPAPADRAFT_143899: hypothetical protein [K14539; EC 3.6.1.-]
  SPAPADRAFT_148144: hypothetical protein [K14575]
  SPAPADRAFT_57692: hypothetical protein [K18532; EC 2.7.4.3]
  SPAPADRAFT_141788: hypothetical protein [K07178; EC 2.7.11.1]
  SPAPADRAFT_59283: hypothetical protein [K07179; EC 2.7.11.1]

This pathway is Ribosome biogenesis in eukaryotes - Spathaspora passalidarum.
KEGG pathway spaa03008
Class: Genetic Information Processing > Translation
